L-histidine biosynthesis in Litoreibacter janthinus

Class: Amino-acid biosynthesis. Proteins placed by automatic annotation (unreviewed entries).

Sub-pathway: L-histidine from 5-phospho-alpha-D-ribose 1-diphosphate
Step 1 of 9: ATP phosphoribosyltransferase (EC 2.4.2.17). Genes: SAMN04488002_1493 (A0A1I6GHN6)
  1-(5-phospho-beta-D-ribosyl)-ATP + diphosphate = 5-phospho-alpha-D-ribose 1-diphosphate + ATP [RHEA:18473]
Step 2 of 9: phosphoribosyl-ATP diphosphatase (EC 3.6.1.31). Genes: hisE (SAMN04488002_1695, A0A1I6GM71)
  1-(5-phospho-beta-D-ribosyl)-ATP + H2O = 1-(5-phospho-beta-D-ribosyl)-5'-AMP + diphosphate + H(+) [RHEA:22828]
Step 3 of 9: phosphoribosyl-AMP cyclohydrolase (EC 3.5.4.19); phosphoribosyl-ATP diphosphatase (EC 3.6.1.31). Genes: hisI (SAMN04488002_2369, A0A1I6H267)
  1-(5-phospho-beta-D-ribosyl)-5'-AMP + H2O = 1-(5-phospho-beta-D-ribosyl)-5-[(5-phospho-beta-D-ribosylamino)methylideneamino]imidazole-4-carboxamide [RHEA:20049]
  1-(5-phospho-beta-D-ribosyl)-ATP + H2O = 1-(5-phospho-beta-D-ribosyl)-5'-AMP + diphosphate + H(+) [RHEA:22828]
Step 4 of 9: 1-(5-phosphoribosyl)-5-[(5-phosphoribosylamino)methylideneamino]imidazole-4-carboxamide isomerase (EC 5.3.1.16). Genes: hisA (SAMN04488002_1698, A0A1I6GM63)
  1-(5-phospho-beta-D-ribosyl)-5-[(5-phospho-beta-D-ribosylamino)methylideneamino]imidazole-4-carboxamide = 5-[(5-phospho-1-deoxy-D-ribulos-1-ylimino)methylamino]-1-(5-phospho-beta-D-ribosyl)imidazole-4-carboxamide [RHEA:15469]
Step 5 of 9: imidazole glycerol-phosphate synthase (EC 4.3.2.10). Genes: hisF (SAMN04488002_1696, A0A1I6GLZ8)
  5-[(5-phospho-1-deoxy-D-ribulos-1-ylimino)methylamino]-1-(5-phospho-beta-D-ribosyl)imidazole-4-carboxamide + L-glutamine = D-erythro-1-(imidazol-4-yl)glycerol 3-phosphate + 5-amino-1-(5-phospho-beta-D-ribosyl)imidazole-4-carboxamide + L-glutamate + H(+) [RHEA:24793]
Step 5 of 9: imidazole glycerol-phosphate synthase (EC 4.3.2.10); glutaminase (EC 3.5.1.2). Genes: hisH (SAMN04488002_1701, A0A1I6GM92)
  5-[(5-phospho-1-deoxy-D-ribulos-1-ylimino)methylamino]-1-(5-phospho-beta-D-ribosyl)imidazole-4-carboxamide + L-glutamine = D-erythro-1-(imidazol-4-yl)glycerol 3-phosphate + 5-amino-1-(5-phospho-beta-D-ribosyl)imidazole-4-carboxamide + L-glutamate + H(+) [RHEA:24793]
  L-glutamine + H2O = L-glutamate + NH4(+) [RHEA:15889]
Step 6 of 9: imidazoleglycerol-phosphate dehydratase (EC 4.2.1.19). Genes: hisB (SAMN04488002_1702, A0A1I6GM96)
  D-erythro-1-(imidazol-4-yl)glycerol 3-phosphate = 3-(imidazol-4-yl)-2-oxopropyl phosphate + H2O [RHEA:11040]
Step 7 of 9: histidinol-phosphate transaminase (EC 2.6.1.9). Genes: hisC (SAMN04488002_3497, A0A1I6HVN4)
  L-histidinol phosphate + 2-oxoglutarate = 3-(imidazol-4-yl)-2-oxopropyl phosphate + L-glutamate [RHEA:23744]
Step 8 of 9: histidinol-phosphatase (EC 3.1.3.15). Genes: SAMN04488002_1681 (A0A1I6GLP0)
  L-histidinol phosphate + H2O = L-histidinol + phosphate [RHEA:14465]
Step 9 of 9: histidinol dehydrogenase (EC 1.1.1.23). Genes: hisD (SAMN04488002_1635, A0A1I6GKX0)
  L-histidinol + 2 NAD(+) + H2O = L-histidine + 2 NADH + 3 H(+) [RHEA:20641]
